2-deoxy-D-ribose 1-phosphate degradation in Veillonella denticariosi JCM 15641

Class: Carbohydrate degradation. Proteins placed by automatic annotation (unreviewed entries).

Sub-pathway: D-glyceraldehyde 3-phosphate and acetaldehyde from 2-deoxy-alpha-D-ribose 1-phosphate
Step 2 of 2: deoxyribose-phosphate aldolase (EC 4.1.2.4). Genes: deoC (VEHSUH05_01870, A0A2S7ZD82)
  2-deoxy-D-ribose 5-phosphate = D-glyceraldehyde 3-phosphate + acetaldehyde [RHEA:12821]
